Organism: Strongyloides ratti. Proteins placed by automatic annotation (unreviewed entries).

Member: diphthine--ammonia ligase (EC 6.3.1.14). Genes: SRAE_1000211900 (A0A090L2E2)
  diphthine-[translation elongation factor 2] + NH4(+) + ATP = diphthamide-[translation elongation factor 2] + AMP + diphosphate + H(+) [RHEA:19753]
Member: 2-(3-amino-3-carboxypropyl)histidine synthase (EC 2.5.1.108). Genes: SRAE_1000272900 (A0A090LAB4)
  L-histidyl-[translation elongation factor 2] + S-adenosyl-L-methionine = 2-[(3S)-amino-3-carboxypropyl]-L-histidyl-[translation elongation factor 2] + S-methyl-5'-thioadenosine + H(+) [RHEA:36783]
Member: diphthine methyl ester synthase (EC 2.1.1.314). Genes: SRAE_1000248300 (A0A090L811)
  2-[(3S)-amino-3-carboxypropyl]-L-histidyl-[translation elongation factor 2] + 4 S-adenosyl-L-methionine = diphthine methyl ester-[translation elongation factor 2] + 4 S-adenosyl-L-homocysteine + 3 H(+) [RHEA:42652]
Other members. Genes: SRAE_1000122300 (A0A090L4B3)

Pathway: peptidyl-diphthamide biosynthesis (protein modification) in Strongyloides ratti.
